# Chromatin organisation > chromatin structure > DNA wrapping > histone (H2B)

Organism: Eucalyptus grandis
Source: MapMan bin assignment (PLAZA 5.0)

Genes assigned to this bin (7):
Eucgr.H01497, Eucgr.J02067, Eucgr.L03005, LOC104421231, LOC104430361, LOC104430362, LOC104434045

Identifier: 12.1.1.2
Parent bin: Chromatin organisation > chromatin structure > DNA wrapping
